Streptomycin biosynthesis in unclassified Clostridiales Family XIII. Incertae Sedis (metagenomic species pangenome msp_0851)
Subsystem of Gut microbiome atlas model msp_0851, a genome-scale metabolic model of unclassified Clostridiales Family XIII. Incertae Sedis (metagenomic species pangenome msp_0851). It holds 3 reactions.
The model file names no subsystems; reactions are grouped by the subsystem or pathway that their identifiers have in BiGG, VMH, KEGG or MetaCyc, so a group may be only a fragment of its pathway.

- ATP + D-Glucose -> ADP + D-glucose-6-phosphate in the cytosol. ATP:D-glucose 6-phosphotransferase (EC 2.7.1.1, 2.7.1.2), no gene assigned.
- H2O + Inositol 3-phosphate -> Phosphate + H+ + L-Inositol in the cytosol. 1D-myo-Inositol 3-phosphate phosphahydrolase (EC 3.1.3.25), no gene assigned.
- dTDPglucose -> H2O + dTDP-4-oxo-6-deoxy-D-glucose in the cytosol. dTDPglucose 4,6-hydro-lyase (EC 4.2.1.46), no gene assigned.